One subsystem of AGORA2 Lachnospiraceae nov ERR2230144, a genome-scale metabolic model of Lachnospiraceae nov ERR2230144, version 2.01: 4 reactions and 3 genes.
Reactions are grouped by the subsystem they have in other AGORA2 strains.

reaction | equation | compartment | EC | gene rule | PMID
Dimethylallyltranstransferase | Dimethylallyl diphosphate + Isopentenyl diphosphate -> Geranyl diphosphate + Diphosphate | cytoplasm | 2.5.1.1 | ERR2230144.contigs.RAST.CDS.1613 and unknown genes | -
Geranyltranstransferase | Geranyl diphosphate + Isopentenyl diphosphate -> Farnesyl diphosphate + Diphosphate | cytoplasm | 2.5.1.10 | unknown genes and ERR2230144.contigs.RAST.CDS.1613 | -
Farnesyltranstransferase | Farnesyl diphosphate + Isopentenyl diphosphate -> 2-trans,6-trans,10-trans-geranylgeranyl diphosphate(3-) + Diphosphate | cytoplasm | 2.5.1.29 | ERR2230144.contigs.RAST.CDS.486 | -
Farnesyltranstransferase (Trans, Trans, Cis-Geranylgeranyl Diphosphate-Generating) | Farnesyl diphosphate + Isopentenyl diphosphate -> Diphosphate + trans,trans,cis-Geranylgeranyl diphosphate | cytoplasm | 2.5.1.- | ERR2230144.contigs.RAST.CDS.2876 | -

Subsystem: Cholesterol metabolism